A KEGG organism pathway
Organism: Planococcus kocurii (Prokaryotes > Bacteria > Bacilli > Planococcus)
Genes are placed on KEGG's reference pathway by orthology. The organism may not use every step.

Reactions:
* UDP-N-acetyl-alpha-D-glucosamine => UDP-N-acetyl-3-(1-carboxyvinyl)-D-glucosamine. Phosphoenolpyruvate + UDP-N-acetyl-alpha-D-glucosamine <=> UDP-N-acetyl-3-(1-carboxyvinyl)-D-glucosamine + Orthophosphate (R00660, EC 2.5.1.7). Catalysed by UDP-N-acetylglucosamine 1-carboxyvinyltransferase: AUO94_03545, AUO94_03675.
* UDP-N-acetyl-3-(1-carboxyvinyl)-D-glucosamine => UDP-N-acetylmuramate. UDP-N-acetylmuramate + NAD+ <=> UDP-N-acetyl-3-(1-carboxyvinyl)-D-glucosamine + NADH + H+ (R03191, EC 1.3.1.98). Catalysed by UDP-N-acetylmuramate dehydrogenase: murB (AUO94_14650).
* UDP-N-acetylmuramate => UDP-N-acetylmuramoyl-L-alanine. ATP + UDP-N-acetylmuramate + L-Alanine <=> ADP + Orthophosphate + UDP-N-acetylmuramoyl-L-alanine (R03193, EC 6.3.2.8). Catalysed by UDP-N-acetylmuramate--alanine ligase: AUO94_10770.
* UDP-N-acetylmuramoyl-L-alanine => UDP-N-acetylmuramoyl-L-alanyl-D-glutamate. ATP + UDP-N-acetylmuramoyl-L-alanine + D-Glutamate <=> ADP + Orthophosphate + UDP-N-acetylmuramoyl-L-alanyl-D-glutamate (R02783, EC 6.3.2.9). Catalysed by UDP-N-acetylmuramoylalanine--D-glutamate ligase: murD (AUO94_05835).
* UDP-N-acetylmuramoyl-L-alanyl-D-glutamate => UDP-N-acetylmuramoyl-L-alanyl-gamma-D-glutamyl-L-lysine. ATP + UDP-N-acetylmuramoyl-L-alanyl-D-glutamate + L-Lysine <=> ADP + Orthophosphate + UDP-N-acetylmuramoyl-L-alanyl-gamma-D-glutamyl-L-lysine (R02786, EC 6.3.2.7). Catalysed by UDP-N-acetylmuramoyl-L-alanyl-D-glutamate-L-lysine ligase: AUO94_05340.
* UDP-N-acetylmuramoyl-L-alanyl-gamma-D-glutamyl-L-lysine + D-Alanyl-D-alanine => UDPMurNAc(oyl-L-Ala-D-gamma-Glu-L-Lys-D-Ala-D-Ala). ATP + UDP-N-acetylmuramoyl-L-alanyl-gamma-D-glutamyl-L-lysine + D-Alanyl-D-alanine <=> ADP + Orthophosphate + UDPMurNAc(oyl-L-Ala-D-gamma-Glu-L-Lys-D-Ala-D-Ala) (R04573, EC 6.3.2.10). Catalysed by UDP-N-acetylmuramoyl-tripeptide--D-alanyl-D-alanine ligase: AUO94_14455.
* UDPMurNAc(oyl-L-Ala-D-gamma-Glu-L-Lys-D-Ala-D-Ala) + di-trans,poly-cis-Undecaprenyl phosphate => MurAc(oyl-L-Ala-D-gamma-Glu-L-Lys-D-Ala-D-Ala)-diphospho-undecaprenol. UDPMurNAc(oyl-L-Ala-D-gamma-Glu-L-Lys-D-Ala-D-Ala) + di-trans,poly-cis-Undecaprenyl phosphate <=> UMP + MurAc(oyl-L-Ala-D-gamma-Glu-L-Lys-D-Ala-D-Ala)-diphospho-undecaprenol (R05629, EC 2.7.8.13). Catalysed by phospho-N-acetylmuramoyl-pentapeptide-transferase: AUO94_05830.
* MurAc(oyl-L-Ala-D-gamma-Glu-L-Lys-D-Ala-D-Ala)-diphospho-undecaprenol => Undecaprenyl-diphospho-N-acetylmuramoyl-(N-acetylglucosamine)-L-alanyl-gamma-D-glutamyl-L-lysyl-D-alanyl-D-alanine. MurAc(oyl-L-Ala-D-gamma-Glu-L-Lys-D-Ala-D-Ala)-diphospho-undecaprenol + UDP-N-acetyl-alpha-D-glucosamine <=> Undecaprenyl-diphospho-N-acetylmuramoyl-(N-acetylglucosamine)-L-alanyl-gamma-D-glutamyl-L-lysyl-D-alanyl-D-alanine + UDP (R05662, EC 2.4.1.227). Catalysed by UDP-N-acetylglucosamine--N-acetylmuramyl-(pentapeptide) pyrophosphoryl-undecaprenol N-acetylglucosamine transferase: AUO94_07880.
* Undecaprenyl-diphospho-N-acetylmuramoyl-(N-acetylglucosamine)-L-alanyl-gamma-D-glutamyl-L-lysyl-D-alanyl-D-alanine => Undecaprenyl-diphospho-N-acetylmuramoyl-(N-acetylglucosamine)-L-alanyl-gamma-D-glutamyl-L-lysyl-(L-alanyl)-D-alanyl-D-alanine. L-Alanyl-tRNA + Undecaprenyl-diphospho-N-acetylmuramoyl-(N-acetylglucosamine)-L-alanyl-gamma-D-glutamyl-L-lysyl-D-alanyl-D-alanine <=> tRNA(Ala) + Undecaprenyl-diphospho-N-acetylmuramoyl-(N-acetylglucosamine)-L-alanyl-gamma-D-glutamyl-L-lysyl-(L-alanyl)-D-alanyl-D-alanine (R08779, EC 2.3.2.10). Catalysed by serine/alanine adding enzyme: AUO94_04290, AUO94_04375, AUO94_04295.
* UDP-N-acetylmuramoyl-L-alanyl-D-glutamate => UDP-N-acetylmuramoyl-L-alanyl-gamma-D-glutamyl-meso-2,6-diaminopimelate. ATP + UDP-N-acetylmuramoyl-L-alanyl-D-glutamate + meso-2,6-Diaminoheptanedioate <=> ADP + Orthophosphate + UDP-N-acetylmuramoyl-L-alanyl-gamma-D-glutamyl-meso-2,6-diaminopimelate (R02788, EC 6.3.2.13). Catalysed by UDP-N-acetylmuramoyl-L-alanyl-D-glutamate--2,6-diaminopimelate ligase: AUO94_14940.
* UDP-N-acetylmuramoyl-L-alanyl-gamma-D-glutamyl-meso-2,6-diaminopimelate + D-Alanyl-D-alanine => UDP-N-acetylmuramoyl-L-alanyl-D-glutamyl-6-carboxy-L-lysyl-D-alanyl-D-alanine. ATP + UDP-N-acetylmuramoyl-L-alanyl-gamma-D-glutamyl-meso-2,6-diaminopimelate + D-Alanyl-D-alanine <=> ADP + Orthophosphate + UDP-N-acetylmuramoyl-L-alanyl-D-glutamyl-6-carboxy-L-lysyl-D-alanyl-D-alanine (R04617, EC 6.3.2.10). Catalysed by UDP-N-acetylmuramoyl-tripeptide--D-alanyl-D-alanine ligase: AUO94_14455.
* UDP-N-acetylmuramoyl-L-alanyl-D-glutamyl-6-carboxy-L-lysyl-D-alanyl-D-alanine + di-trans,poly-cis-Undecaprenyl phosphate => Undecaprenyl-diphospho-N-acetylmuramoyl-L-alanyl-D-glutamyl-meso-2,6-diaminopimeloyl-D-alanyl-D-alanine. UDP-N-acetylmuramoyl-L-alanyl-D-glutamyl-6-carboxy-L-lysyl-D-alanyl-D-alanine + di-trans,poly-cis-Undecaprenyl phosphate <=> UMP + Undecaprenyl-diphospho-N-acetylmuramoyl-L-alanyl-D-glutamyl-meso-2,6-diaminopimeloyl-D-alanyl-D-alanine (R05630, EC 2.7.8.13). Catalysed by phospho-N-acetylmuramoyl-pentapeptide-transferase: AUO94_05830.
* Undecaprenyl-diphospho-N-acetylmuramoyl-L-alanyl-D-glutamyl-meso-2,6-diaminopimeloyl-D-alanyl-D-alanine => Undecaprenyl-diphospho-N-acetylmuramoyl-(N-acetylglucosamine)-L-alanyl-D-glutamyl-meso-2,6-diaminopimeloyl-D-alanyl-D-alanine. Undecaprenyl-diphospho-N-acetylmuramoyl-L-alanyl-D-glutamyl-meso-2,6-diaminopimeloyl-D-alanyl-D-alanine + UDP-N-acetyl-alpha-D-glucosamine <=> Undecaprenyl-diphospho-N-acetylmuramoyl-(N-acetylglucosamine)-L-alanyl-D-glutamyl-meso-2,6-diaminopimeloyl-D-alanyl-D-alanine + UDP (R05032, EC 2.4.1.227). Catalysed by UDP-N-acetylglucosamine--N-acetylmuramyl-(pentapeptide) pyrophosphoryl-undecaprenol N-acetylglucosamine transferase: AUO94_07880.
* UDP-N-acetyl-3-(1-carboxyvinyl)-D-glucosamine => UDP-N-acetylmuramate. UDP-N-acetylmuramate + NADP+ <=> UDP-N-acetyl-3-(1-carboxyvinyl)-D-glucosamine + NADPH + H+ (R03192, EC 1.3.1.98). Catalysed by UDP-N-acetylmuramate dehydrogenase: murB.
* D-Alanine <=> D-Alanyl-D-alanine. ATP + 2 D-Alanine <=> ADP + Orthophosphate + D-Alanyl-D-alanine (R01150, EC 6.3.2.4). Catalysed by D-alanine-D-alanine ligase: ddl (AUO94_14460).
* di-trans,poly-cis-Undecaprenol => di-trans,poly-cis-Undecaprenyl phosphate. ATP + di-trans,poly-cis-Undecaprenol <=> ADP + di-trans,poly-cis-Undecaprenyl phosphate (R05626, EC 2.7.1.66). Catalysed by undecaprenol kinase: AUO94_09655.
* trans,trans-Farnesyl diphosphate => di-trans,poly-cis-Undecaprenyl diphosphate. trans,trans-Farnesyl diphosphate + 8 Isopentenyl diphosphate <=> di-trans,poly-cis-Undecaprenyl diphosphate + 8 Diphosphate (R06447, EC 2.5.1.31). Catalysed by undecaprenyl diphosphate synthase: AUO94_06245.
* di-trans,poly-cis-Undecaprenyl diphosphate => di-trans,poly-cis-Undecaprenyl phosphate. di-trans,poly-cis-Undecaprenyl diphosphate + H2O <=> di-trans,poly-cis-Undecaprenyl phosphate + Orthophosphate (R05627, EC 3.6.1.27). Catalysed by undecaprenyl-diphosphatase: AUO94_12775, AUO94_15000.

Other genes on the map:
* AUO94_06930: penicillin-binding protein [K05366; EC 2.4.99.28, 3.4.16.4]
* AUO94_05825: penicillin-binding protein [K08724]
* AUO94_09510: penicillin-binding protein [K21465]
* AUO94_00185: D-alanyl-D-alanine carboxypeptidase [K07258; EC 3.4.16.4]
* AUO94_14540: D-alanyl-D-alanine carboxypeptidase [K07260; EC 3.4.17.14]
* AUO94_10720: peptidoglycan glycosyltransferase [K03693]

This pathway is Peptidoglycan biosynthesis - Planococcus kocurii.
KEGG pathway pku00550
Class: Metabolism > Glycan biosynthesis and metabolism

Peptidoglycan is a macromolecule made of long aminosugar strands cross-linked by short peptides. It forms the cell wall in bacteria surrounding the cytoplasmic membrane. The glycan strands are typically comprised of repeating N-acetylglucosamine (GlcNAc) and N-acetylmuramic acid (MurNAc) disaccharides. Each MurNAc is linked to a peptide of three to five amino acid residues. Disaccharide subunits are first assembled on the cytoplasmic side of the bacterial membrane on a polyisoprenoid anchor (lipid I and II). Polymerization of disaccharide subunits by transglycosylases and cross-linking of glycan strands by transpeptidases occur on the other side of the membrane. Bacterial cell wall biosynthesis inhibitors form a major class of antibiotics.
